Organism: Ketogulonicigenium robustum. Proteins placed by automatic annotation (unreviewed entries).

Member: 4-hydroxybenzoate polyprenyltransferase (EC 2.5.1.39). Genes: ubiA (BVG79_00390, A0A1W6NWX5)
  all-trans-octaprenyl diphosphate + 4-hydroxybenzoate = 4-hydroxy-3-(all-trans-octaprenyl)benzoate + diphosphate [RHEA:27782]
Member: 2-methoxy-6-polyprenyl-1,4-benzoquinol methylase (EC 2.1.1.201); demethylmenaquinone methyltransferase (EC 2.1.1.163). Genes: ubiE (BVG79_02053, A0A1W6P1U8)
  a 2-methoxy-6-(all-trans-polyprenyl)benzene-1,4-diol + S-adenosyl-L-methionine = a 5-methoxy-2-methyl-3-(all-trans-polyprenyl)benzene-1,4-diol + S-adenosyl-L-homocysteine + H(+) [RHEA:28286]
  a 2-demethylmenaquinol + S-adenosyl-L-methionine = a menaquinol + S-adenosyl-L-homocysteine + H(+) [RHEA:42640]
Member: 3-demethylubiquinol 3-O-methyltransferase (EC 2.1.1.64); 2-polyprenyl-6-hydroxyphenol methylase (EC 2.1.1.222). Genes: ubiG (BVG79_02324, A0A1W6P2K1)
  a 3-demethylubiquinol + S-adenosyl-L-methionine = a ubiquinol + S-adenosyl-L-homocysteine + H(+) [RHEA:44380]
  a 3-(all-trans-polyprenyl)benzene-1,2-diol + S-adenosyl-L-methionine = a 2-methoxy-6-(all-trans-polyprenyl)phenol + S-adenosyl-L-homocysteine + H(+) [RHEA:31411]
Other members. Genes: ubiH (BVG79_00776, A0A1W6NY07), ubiB (BVG79_02054, A0A1W6P1T2), ubiH (BVG79_02388, A0A1W6P2I9)

Pathway: ubiquinone biosynthesis (cofactor biosynthesis) in Ketogulonicigenium robustum.
